Erythritol degradation in Candidatus Phaeomarinibacter ectocarpi

Class: Carbohydrate metabolism. Proteins placed by automatic annotation (unreviewed entries).

Member: L-erythrulose-1-phosphate isomerase (EC 5.3.1.33). Genes: tpiA (BN1012_Phect2811, X5MH90)
  L-erythrulose 1-phosphate = D-erythrulose 4-phosphate [RHEA:49588]
